# Chloroalkane and chloroalkene degradation - Leuconostoc lactis
KEGG pathway llf00625
Organism: Leuconostoc lactis (Prokaryotes > Bacteria > Bacilli > Leuconostoc)
The steps and any description are KEGG's general ones. This genome's genes are matched to them by orthology.
Class: Metabolism > Xenobiotics biodegradation and metabolism

[Reactions]
trans-3-Chloro-2-propene-1-ol => trans-3-Chloroallyl aldehyde. trans-3-Chloro-2-propene-1-ol + NAD+ <=> trans-3-Chloroallyl aldehyde + NADH + H+ (R05233, EC 1.1.1.1). Catalysed by acetaldehyde dehydrogenase / alcohol dehydrogenase: BCR17_03605; alcohol dehydrogenase, propanol-preferring: BCR17_03390.
cis-3-Chloro-2-propene-1-ol => cis-3-Chloroallyl aldehyde. cis-3-Chloro-2-propene-1-ol + NAD+ <=> cis-3-Chloroallyl aldehyde + NADH + H+ (R05234, EC 1.1.1.1). Catalysed by acetaldehyde dehydrogenase / alcohol dehydrogenase: BCR17_03605; alcohol dehydrogenase, propanol-preferring: BCR17_03390.
